TRNA-queuosine biosynthesis in Granulicella pectinivorans

Class: tRNA modification. Proteins placed by automatic annotation (unreviewed entries).

Member: preQ1 synthase (EC 1.7.1.13). Genes: queF (SAMN05421771_2299, A0A1I6MCG7)
  7-aminomethyl-7-carbaguanine + 2 NADP(+) = 7-cyano-7-carbaguanine + 2 NADPH + 3 H(+) [RHEA:13409]
Member: tRNA-guanosine(34) preQ1 transglycosylase (EC 2.4.2.29). Genes: tgt (SAMN05421771_0619, A0A1I6LED3)
  7-aminomethyl-7-carbaguanine + guanosine(34) in tRNA = 7-aminomethyl-7-carbaguanosine(34) in tRNA + guanine [RHEA:24104]
Member: S-adenosylmethionine:tRNA ribosyltransferase-isomerase (EC 2.4.99.17). Genes: queA (SAMN05421771_4316, A0A1I6N1E4)
  7-aminomethyl-7-carbaguanosine(34) in tRNA + S-adenosyl-L-methionine = epoxyqueuosine(34) in tRNA + adenine + L-methionine + 2 H(+) [RHEA:32155]
